Organism: Methanotorris igneus Kol 5, genome GCF_000214415.1 (Euryarchaeota); 1 of 2 orthologous groups of one pathway present.

- AsnB, Asparagine synthetase B (glutamine-hydrolyzing) (COG0367; EC 6.3.5.4): METIG_RS01155 (WP_013798401.1, 624 aa), METIG_RS07995 (WP_013799710.1, 511 aa)
  L-aspartate + L-glutamine + ATP + H2O = L-asparagine + L-glutamate + AMP + diphosphate + H(+)
Not found in this genome: AsnA (COG2502)

Pathway or system: Asparagine biosynthesis.
